Cellular respiration > oxidative phosphorylation > cytochrome c oxidase complex > accessory assembly components > component COX17
Triticum turgidum, MapMan bin assignment (PLAZA 5.0)

Identifier: 2.4.5.2.5
Parent bin: Cellular respiration > oxidative phosphorylation > cytochrome c oxidase complex > accessory assembly components

Genes assigned to this bin (4):
TRITD5Av1G142930, TRITD5Bv1G132830, TRITD6Av1G210170, TRITD6Bv1G206330
